# beta-Alanine metabolism - Acinetobacter lwoffii
KEGG pathway alw00410
Organism: Acinetobacter lwoffii (Prokaryotes > Bacteria > other Gammaproteobacteria > Acinetobacter)
Derived from the reference map by orthology, which does not show that the pathway is active here.
Class: Metabolism > Metabolism of other amino acids

## Reactions
Propanoyl-CoA <=> Propenoyl-CoA. Electron-transferring flavoprotein + Propanoyl-CoA <=> Reduced electron-transferring flavoprotein + Propenoyl-CoA (R04432, EC 1.3.8.1). Catalysed by butyryl-CoA dehydrogenase: FOB21_01430.
Propenoyl-CoA <=> 3-Hydroxypropionyl-CoA. 3-Hydroxypropionyl-CoA <=> Propenoyl-CoA + H2O (R03045, EC 4.2.1.17). Catalysed by enoyl-CoA hydratase: FOB21_13050, FOB21_01425, FOB21_01535; 3-hydroxyacyl-CoA dehydrogenase / enoyl-CoA hydratase / 3-hydroxybutyryl-CoA epimerase: FOB21_06610; 3-hydroxyacyl-CoA dehydrogenase / enoyl-CoA hydratase / 3-hydroxybutyryl-CoA epimerase / enoyl-CoA isomerase: fadB (FOB21_11125).
3-Oxopropanoate => Acetyl-CoA. 3-Oxopropanoate + CoA + NAD+ <=> Acetyl-CoA + CO2 + NADH + H+ (R00705, EC 1.2.1.18, 1.2.1.27). Catalysed by malonate-semialdehyde dehydrogenase (acetylating) / methylmalonate-semialdehyde dehydrogenase: mmsA (FOB21_01445).
3-Oxopropanoate => Acetyl-CoA. 3-Oxopropanoate + CoA + NADP+ <=> Acetyl-CoA + CO2 + NADPH + H+ (R00706, EC 1.2.1.18). Catalysed by malonate-semialdehyde dehydrogenase (acetylating) / methylmalonate-semialdehyde dehydrogenase: mmsA.
beta-Alanine <=> 3-Oxopropanoate. beta-Alanine + 2-Oxoglutarate <=> 3-Oxopropanoate + L-Glutamate (R00908, EC 2.6.1.19). Catalysed by 4-aminobutyrate aminotransferase: gabT (FOB21_01390).
beta-Alanine => Pantothenate. ATP + (R)-Pantoate + beta-Alanine <=> AMP + Diphosphate + Pantothenate (R02473, EC 6.3.2.1). Catalysed by pantoate--beta-alanine ligase: FOB21_12465.
L-Aspartate => beta-Alanine. L-Aspartate <=> beta-Alanine + CO2 (R00489, EC 4.1.1.11). Catalysed by aspartate 1-decarboxylase: FOB21_05625.
3-Aminopropanal => beta-Alanine. 3-Aminopropanal + NAD+ + H2O <=> beta-Alanine + NADH + H+ (R00904, EC 1.2.1.3). Catalysed by aldehyde dehydrogenase (NAD+): FOB21_03025.
4-Aminobutyraldehyde => 4-Aminobutanoate. 4-Aminobutyraldehyde + NAD+ + H2O <=> 4-Aminobutanoate + NADH + H+ (R02549, EC 1.2.1.3). Catalysed by aldehyde dehydrogenase (NAD+): FOB21_03025.
